Pyrimidine biosynthesis in Isosphaera pallida ATCC 43644

Genome GCF_000186345.1 (Planctomycetota); 9 of 10 orthologous groups present.

- PyrB, Asparta (COG0540; Hte carbamoyltransferase, catalytic subunit): ISOP_RS07965 (WP_013564366.1, 357 aa)
- AllB, Dihydroorotase (COG0044; EC 3.5.2.3): ISOP_RS07960 (WP_013564365.1, 432 aa)
  (S)-dihydroorotate + H2O = N-carbamoyl-L-aspartate + H(+)
- PyrD, Dihydroorotate dehydrogenase (COG0167; EC 1.3.5.2): ISOP_RS16505 (WP_148259901.1, 346 aa)
  (S)-dihydroorotate + a quinone = orotate + a quinol
- PyrE, Orotate phosphoribosyltransferase (COG0461; EC 2.4.2.10): ISOP_RS15775 (WP_044252367.1, 203 aa)
  orotidine 5'-phosphate + diphosphate = orotate + 5-phospho-alpha-D-ribose 1-diphosphate
- PyrF, Orotidine-5'-phosphate decarboxylase (COG0284; EC 4.1.1.23): ISOP_RS09710 (WP_013564672.1, 321 aa)
  orotidine 5'-phosphate + H(+) = UMP + CO2
- Adk, Adenylate kinase (COG0563; EC 2.7.4.3): ISOP_RS12355 (WP_013565162.1, 254 aa)
  AMP + ATP = 2 ADP
- PyrH, Uridylate kinase (COG0528; EC 2.7.4.22): ISOP_RS02165 (WP_013563292.1, 276 aa), ISOP_RS08510 (WP_013564468.1, 261 aa)
  UMP + ATP = UDP + ADP
- Ndk, Nucleoside diphosphate kinase (COG0105; EC 2.7.4.6): ISOP_RS08785 (WP_013564513.1, 151 aa)
  (1) a ribonucleoside 5'-diphosphate + ATP = a ribonucleoside 5'-triphosphate + ADP. (2) a 2'-deoxyribonucleoside 5'-diphosphate + ATP = a 2'-deoxyribonucleoside 5'-triphosphate + ADP
- PyrG, CTP synthase (UTP-ammonia lyase) (COG0504; EC 6.3.4.2): ISOP_RS08295 (WP_013564428.1, 547 aa)
  UTP + L-glutamine + ATP + H2O = CTP + L-glutamate + ADP + phosphate + 2 H(+)
Not found in this genome: PyrC (COG0418)
